Salmonella enterica subsp. diarizonae 11-01853
==============================================

Carbohydrate-active enzymes of this genome, by CAZy family (locus or protein name [GenBank protein]).
Taxonomy ID: 59204
Lineage: cellular organisms; Bacteria; Pseudomonadati; Pseudomonadota; Gammaproteobacteria; Enterobacterales; Enterobacteriaceae; Salmonella; Salmonella enterica
Glycoside Hydrolases (GH) in 62 proteins; GlycosylTransferases (GT) in 44 proteins; Polysaccharide Lyases (PL) in 2 proteins; Carbohydrate Esterases (CE) in 4 proteins; Carbohydrate-Binding Modules (CBM) in 12 proteins

GH1 (3): UQ48_00365 [ANA23294.1]; UQ48_06970 [ANA24451.1]; UQ48_19220 [ANA26660.1]
GH2 (2): UQ48_05110 (LacZ) [ANA24116.1]; UQ48_19705 [ANA26742.1]
GH3 (2): UQ48_09925 [ANA24983.1]; UQ48_15380 [ANA25953.1]
GH4 (3): UQ48_07880 [ANA24610.1]; UQ48_10580 [ANA25099.1]; UQ48_02660 [ANA23698.1]
GH8 (1): UQ48_22070 [ANA27179.1]
GH13 (5): UQ48_03400 [ANA23821.1]; UQ48_12620 [ANA27364.1]; UQ48_22275 (MalS) [ANA27217.1]; UQ48_14320 [ANA25764.1]; UQ48_11925 [ANA25348.1]
GH18+CBM5 (1): UQ48_04470 [ANA23996.1]
GH19 (1): UQ48_11880 [ANA25340.1]
GH19+CBM73 (1): UQ48_05415 [ANA24173.1]
GH23 (5): UQ48_18260 [ANA26477.1]; UQ48_19530 (MltC) [ANA26719.1]; UQ48_04325 [ANA23970.1]; UQ48_17350 [ANA26316.1]; UQ48_13370 [ANA25598.1]
GH23+CBM50+CBM50 (1): UQ48_05540 (MltD) [ANA24192.1]
GH24 (2): UQ48_15765 [ANA26024.1]; UQ48_22010 (fragment) [ANA27168.1]
GH31 (3): UQ48_01425 [ANA23473.1]; UQ48_08210 [ANA24672.1]; UQ48_00280 [ANA23281.1]
GH33 (2): UQ48_10250 [ANA25040.1]; UQ48_15720 [ANA26016.1]
GH37 (2): UQ48_22000 (TreF) [ANA27166.1]; UQ48_13355 (TreA) [ANA25595.1]
GH43 (1): UQ48_05045 [ANA24103.1]
GH65 (1): UQ48_12585 [ANA27363.1]
GH73 (3): UQ48_11780 [ANA25322.1]; UQ48_09795 (FlgJ) [ANA24958.1]; UQ48_22270 [ANA27216.1]
GH77 (1): UQ48_21595 (MalQ) [ANA27091.1]
GH102 (1): UQ48_18855 (MltA) [ANA26591.1]
GH103 (1): UQ48_18035 [ANA26432.1]
GH105 (3): UQ48_14055 [ANA25716.1]; UQ48_03955 [ANA23907.1]; UQ48_13255 [ANA27372.1]
GH108 (2): UQ48_04460 [ANA23994.1]; UQ48_13730 [ANA25660.1]
GH154 (2): UQ48_13240 [ANA25573.1]; UQ48_03950 [ANA23906.1]
GH186 (2): UQ48_09635 (MdoG) [ANA24927.1]; UQ48_12270 (MdoD) [ANA25405.1]
GHnc (6): UQ48_22970 [ANA27566.1]; UQ48_22520 [ANA27471.1]; UQ48_22885 [ANA27538.1]; UQ48_03805 [ANA23886.1]; UQ48_00460 [ANA27240.1]; UQ48_09875 [ANA24974.1]
GT1 (1): UQ48_17740 [ANA26382.1]
GT2 (10): UQ48_00070 [ANA23241.1]; UQ48_07650 [ANA24574.1]; UQ48_15120 [ANA25904.1]; UQ48_22080 (BcsA) [ANA27181.1]; UQ48_15140 [ANA25908.1]; UQ48_07670 [ANA24578.1]; UQ48_09640 [ANA24928.1]; UQ48_10110 [ANA25017.1]; UQ48_15005 [ANA25881.1]; UQ48_15990 [ANA26067.1]
GT4 (8): UQ48_15065 [ANA25893.1]; UQ48_13770 [ANA25665.1]; UQ48_07655 [ANA24575.1]; UQ48_15095 [ANA25899.1]; UQ48_15130 [ANA25906.1]; UQ48_00150 [ANA23255.1]; UQ48_00105 [ANA23248.1]; UQ48_00130 [ANA23253.1]
GT5 (1): UQ48_21635 (GlgA) [ANA27099.1]
GT8 (2): UQ48_00120 [ANA23251.1]; UQ48_00125 [ANA23252.1]
GT9 (3): UQ48_00095 [ANA23246.1]; UQ48_00090 [ANA23245.1]; UQ48_00155 [ANA23256.1]
GT19 (1): UQ48_05395 (LpxB) [ANA24169.1]
GT20 (1): UQ48_14140 [ANA25733.1]
GT26 (1): UQ48_01045 [ANA23412.1]
GT28 (1): UQ48_04940 (MurG) [ANA24082.1]
GT30 (1): UQ48_00160 [ANA23257.1]
GT35 (2): UQ48_21630 [ANA27098.1]; UQ48_21600 [ANA27092.1]
GT51 (4): UQ48_17180 [ANA26283.1]; UQ48_20665 (MtgA) [ANA26918.1]; UQ48_05235 (MrcB) [ANA24137.1]; UQ48_21495 (MrcA) [ANA27071.1]
GT56 (1): UQ48_01035 [ANA23410.1]
GT73 (1): UQ48_00110 [ANA23249.1]
GT83 (1): UQ48_16005 (ArnT) [ANA26070.1]
GT119 (2): UQ48_04935 [ANA24081.1]; UQ48_07290 [ANA24514.1]
GT120 (1): UQ48_01040 [ANA23411.1]
GT121 (1): UQ48_00100 [ANA23247.1]
GT122 (1): UQ48_15010 [ANA25882.1]
PL8 (2): UQ48_03940 [ANA23904.1]; UQ48_06900 [ANA24438.1]
CE8 (1): UQ48_07955 [ANA24623.1]
CE9 (2): UQ48_07460 (NagA) [ANA24538.1]; UQ48_20345 [ANA26862.1]
CE11 (1): UQ48_04970 (LpxC) [ANA24088.1]
CBM34+GH13 (1): UQ48_06295 [ANA24327.1]
CBM48+GH13 (4): UQ48_11930 [ANA25349.1]; UQ48_21645 [ANA27101.1]; UQ48_11920 [ANA25347.1]; UQ48_21650 [ANA27102.1]
CBM50 (4): UQ48_17850 [ANA26401.1]; UQ48_18555 (NlpD) [ANA26532.1]; UQ48_19150 [ANA26646.1]; UQ48_13960 [ANA25699.1]